Myo-inositol degradation into D-glucuronate in Malus domestica

Class: Polyol metabolism. Proteins placed by automatic annotation (unreviewed entries).

Sub-pathway: D-glucuronate from myo-inositol
Step 1 of 1: inositol oxygenase (EC 1.13.99.1). Genes: DVH24_027435 (A0A498HCZ6), DVH24_018050 (A0A498KEI2)
  myo-inositol + O2 = D-glucuronate + H2O + H(+) [RHEA:23696]

Not placed at a step:
Other members. Genes: DVH24_007682 (A0A498HG40), DVH24_029397 (A0A498HTB2)
